AGORA2 Bifidobacterium adolescentis ERR2230153: Glycerophospholipid metabolism
Organism: Bifidobacterium adolescentis ERR2230153
112 reactions and 11 genes.

1. myristoyl-1-acylglycerol-3-phosphate O-acyltransferase (ACOAAGPAT140), EC 2.3.1.51
   1-tetradecanoyl-sn-glycerol 3-phosphate + Tetradecanoyl-CoA (n-C14:0CoA) → CoA + 1,2-ditetradecanoyl-sn-glycerol 3-phosphate  (cytosol)
   Genes: ERR2230153.contigs.RAST.CDS.918 or ERR2230153.contigs.RAST.CDS.627

2. CDP-diacylglycerol synthetase (n-C14:0) (DASYN140), EC 2.7.7.41
   CTP + H+ + 1,2-ditetradecanoyl-sn-glycerol 3-phosphate → CDP-1,2-ditetradecanoylglycerol + Diphosphate  (cytosol)
   Genes: ERR2230153.contigs.RAST.CDS.1599

3. Phosphatidylglycerol synthase (n-C14:0) (PGSA140), EC 2.7.8.5
   CDP-1,2-ditetradecanoylglycerol + Glycerol 3-phosphate → CMP + H+ + Phosphatidylglycerophosphate (ditetradecanoyl, n-C14:0)  (cytosol)
   Genes: ERR2230153.contigs.RAST.CDS.1610 or ERR2230153.contigs.RAST.CDS.906 or ERR2230153.contigs.RAST.CDS.1615

4. palmitoyl-1-acylglycerol-3-phosphate O-acyltransferase (ACOAAGPAT160), EC 2.3.1.51
   1-hexadecanoyl-sn-glycerol 3-phosphate + Palmitoyl-CoA (n-C16:0CoA) → CoA + 1,2-dihexadecanoyl-sn-glycerol 3-phosphate  (cytosol)
   Genes: ERR2230153.contigs.RAST.CDS.627 or ERR2230153.contigs.RAST.CDS.918

5. CDP-diacylglycerol synthetase (n-C16:0) (DASYN160), EC 2.7.7.41
   CTP + H+ + 1,2-dihexadecanoyl-sn-glycerol 3-phosphate → CDP-1,2-dihexadecanoylglycerol + Diphosphate  (cytosol)
   Genes: ERR2230153.contigs.RAST.CDS.1599

6. Phosphatidylglycerol synthase (n-C16:0) (PGSA160), EC 2.7.8.5
   CDP-1,2-dihexadecanoylglycerol + Glycerol 3-phosphate → CMP + H+ + Phosphatidylglycerophosphate (dihexadecanoyl, n-C16:0)  (cytosol)
   Genes: ERR2230153.contigs.RAST.CDS.1615 or ERR2230153.contigs.RAST.CDS.906 or ERR2230153.contigs.RAST.CDS.1610

7. anteisopentadecanoyl-1-acylglycerol-3-phosphate O-acyltransferase (ACOAAGPATAI15), EC 2.3.1.51
   1-anteisopentadecanoyl-sn-glycerol 3-phosphate (12-methyl-tetradecanoyl, anteiso-C15) + fa4coa,Anteiso-C15:0 CoA Anteisopentadecanoyl-CoA → CoA + H+ + 1,2-dianteisopentadecanoyl-sn-glycerol 3-phosphate (12-methyl-tetradecanoyl, anteiso-C15)  (cytosol)
   Genes: ERR2230153.contigs.RAST.CDS.918 or ERR2230153.contigs.RAST.CDS.627

8. anteisopentadecanoyl-phosphatidate cytidylyltransferase (DASYNAI15), EC 2.7.7.41
   CTP + H+ + 1,2-dianteisopentadecanoyl-sn-glycerol 3-phosphate (12-methyl-tetradecanoyl, anteiso-C15) → CDP-1,2-dianteisopentadecanoylglycerol (12-methyl-tetradecanoyl, anteiso-C15) + Diphosphate  (cytosol)
   Genes: ERR2230153.contigs.RAST.CDS.1599

9. anteisopentadecanoyl-CDPdiacylglycerolsn-glycerol-3-phosphate 3-phosphatidyltransferase (PGSAAI15), EC 2.7.8.5
   CDP-1,2-dianteisopentadecanoylglycerol (12-methyl-tetradecanoyl, anteiso-C15) + Glycerol 3-phosphate → CMP + H+ + Phosphatidylglycerophosphate (12-methyl-tetradecanoyl, anteiso-C15)  (cytosol)
   Genes: ERR2230153.contigs.RAST.CDS.1615 or ERR2230153.contigs.RAST.CDS.906 or ERR2230153.contigs.RAST.CDS.1610

10. isotetradecanoyl-1-acylglycerol-3-phosphate O-acyltransferase (ACOAAGPATI14), EC 2.3.1.51
   1-isotetradecanoyl-sn-glycerol 3-phosphate (12-methyl-tridecanoyl, iso-C14) + fa1coa,Iso-C14:0 CoA Isotetradecanoyl-CoA → CoA + H+ + 1,2-diisotetradecanoyl-sn-glycerol 3-phosphate (12-methyl-tridecanoyl, iso-C14)  (cytosol)
   Genes: ERR2230153.contigs.RAST.CDS.627 or ERR2230153.contigs.RAST.CDS.918

11. isotetradecanoyl-phosphatidate cytidylyltransferase (DASYNI14), EC 2.7.7.41
   CTP + H+ + 1,2-diisotetradecanoyl-sn-glycerol 3-phosphate (12-methyl-tridecanoyl, iso-C14) → CDP-1,2-diisotetradecanoylglycerol (12-methyl-tridecanoyl, iso-C14) + Diphosphate  (cytosol)
   Genes: ERR2230153.contigs.RAST.CDS.1599

12. isotetradecanoyl-CDPdiacylglycerolsn-glycerol-3-phosphate 3-phosphatidyltransferase (PGSAI14), EC 2.7.8.5
   CDP-1,2-diisotetradecanoylglycerol (12-methyl-tridecanoyl, iso-C14) + Glycerol 3-phosphate → CMP + H+ + Phosphatidylglycerophosphate (12-methyltridecanoyl, iso-C14)  (cytosol)
   Genes: ERR2230153.contigs.RAST.CDS.1610 or ERR2230153.contigs.RAST.CDS.906 or ERR2230153.contigs.RAST.CDS.1615

13. isopentadecanoyl-1-acylglycerol-3-phosphate O-acyltransferase (ACOAAGPATI15), EC 2.3.1.51
   1-isopentadecanoyl-sn-glycerol 3-phosphate (13-methyl-tetradecanoyl, iso-C15) + fa3coa,Iso-C15:0 CoA Isopentadecanoyl-CoA → CoA + H+ + 1,2-diisopentadecanoyl-sn-glycerol 3-phosphate (13-methyl-tetradecanoyl, iso-C15)  (cytosol)
   Genes: ERR2230153.contigs.RAST.CDS.918 or ERR2230153.contigs.RAST.CDS.627

14. isopentadecanoyl-phosphatidate cytidylyltransferase (DASYNI15), EC 2.7.7.41
   CTP + H+ + 1,2-diisopentadecanoyl-sn-glycerol 3-phosphate (13-methyl-tetradecanoyl, iso-C15) → CDP-1,2-diisopentadecanoylglycerol (13-methyl-tetradecanoyl, iso-C15) + Diphosphate  (cytosol)
   Genes: ERR2230153.contigs.RAST.CDS.1599

15. isopentadecanoyl-CDPdiacylglycerolsn-glycerol-3-phosphate 3-phosphatidyltransferase (PGSAI15), EC 2.7.8.5
   CDP-1,2-diisopentadecanoylglycerol (13-methyl-tetradecanoyl, iso-C15) + Glycerol 3-phosphate → CMP + H+ + Phosphatidylglycerophosphate (13-methyltetradecanoyl, iso-C15)  (cytosol)
   Genes: ERR2230153.contigs.RAST.CDS.1615 or ERR2230153.contigs.RAST.CDS.906 or ERR2230153.contigs.RAST.CDS.1610

16. isohexadecanoyl-1-acylglycerol-3-phosphate O-acyltransferase (ACOAAGPATI16), EC 2.3.1.51
   1-isohexadecanoyl-sn-glycerol 3-phosphate (14-methyl-pentadecanoyl, iso-C16) + fa6coa,Iso-C16:0 CoA Isohexadecanoyl-CoA → CoA + H+ + 1,2-diisohexadecanoyl-sn-glycerol 3-phosphate (14-methyl-pentadecanoyl, iso-C16)  (cytosol)
   Genes: ERR2230153.contigs.RAST.CDS.627 or ERR2230153.contigs.RAST.CDS.918

17. isohexadecanoyl-phosphatidate cytidylyltransferase (DASYNI16), EC 2.7.7.41
   CTP + H+ + 1,2-diisohexadecanoyl-sn-glycerol 3-phosphate (14-methyl-pentadecanoyl, iso-C16) → CDP-1,2-diisohexadecanoylglycerol (14-methyl-pentadecanoyl, iso-C16) + Diphosphate  (cytosol)
   Genes: ERR2230153.contigs.RAST.CDS.1599

18. isohexadecanoyl-CDPdiacylglycerolsn-glycerol-3-phosphate 3-phosphatidyltransferase (PGSAI16), EC 2.7.8.5
   CDP-1,2-diisohexadecanoylglycerol (14-methyl-pentadecanoyl, iso-C16) + Glycerol 3-phosphate → CMP + H+ + Phosphatidylglycerophosphate (14-methylpentadecanoyl, iso-C16)  (cytosol)
   Genes: ERR2230153.contigs.RAST.CDS.906 or ERR2230153.contigs.RAST.CDS.1610 or ERR2230153.contigs.RAST.CDS.1615

19. 1-tetradecanoyl-sn-glycerol 3-phosphate O-acyltransferase (n-C12:0) (AGPAT120), EC 2.3.1.51
   1-acyl-sn-glycerol 3-phosphate(2-) + Dodecanoyl-ACP (n-C12:0ACP) → acyl carrier protein + 1,2-didodecanoyl-sn-glycerol 3-phosphate  (cytosol)
   Genes: ERR2230153.contigs.RAST.CDS.627 or ERR2230153.contigs.RAST.CDS.918

20. 2-methylbutanoyl-CoA[acyl-carrier-protein] transferase (2MBCOATA), EC 2.3.1.180
   2-methylbutanoyl-CoA(4-) + acyl carrier protein ⇌ 2-methylbutanoyl-ACP,2-methylbutyryl-ACP + CoA  (cytosol)

21. 14-methyl-hexa-decanoyl-ACP[acyl-carrier-protein] transferase (AIHPDCOATA), EC 2.3.1.180
   14-methyl-hexa-decanoyl-ACP + CoA ⇌ acyl carrier protein + fa12coa,Anteiso-C17:0 CoA Anteisoheptadecanoyl-CoA  (cytosol)

22. 15-methyl-hexa-decanoyl-ACP[acyl-carrier-protein] transferase (IHPDCOATA), EC 2.3.1.180
   15-methyl-hexa-decanoyl-ACP + CoA ⇌ acyl carrier protein + fa11coa, Iso-C17:0 CoA Isoheptadecanoyl-CoA  (cytosol)

23. 3-methylbutanoyl-CoA[acyl-carrier-protein] transferase (IVCOATA), EC 2.3.1.180
   acyl carrier protein + Isovaleryl-CoA ⇌ 3-methylbutanoyl-ACP,isovaleryl-ACP + CoA  (cytosol)

24. stearyl-ACP[acyl-carrier-protein] transferase (STCOATA), EC 2.3.1.180
   CoA + Octadecanoyl-ACP (n-C18:0ACP) ⇌ acyl carrier protein + Stearoyl-CoA (n-C18:0CoA)  (cytosol)

25. stearoyl-1-acylglycerol-3-phosphate O-acyltransferase (ACOAAGPAT180), EC 2.3.1.51
   1-octadecanoyl-sn-glycerol 3-phosphate + Stearoyl-CoA (n-C18:0CoA) → CoA + 1,2-dioctadecanoyl-sn-glycerol 3-phosphate  (cytosol)
   Genes: ERR2230153.contigs.RAST.CDS.627 or ERR2230153.contigs.RAST.CDS.918

26. CDP-diacylglycerol synthetase (n-C18:0) (DASYN180), EC 2.7.7.41
   CTP + H+ + 1,2-dioctadecanoyl-sn-glycerol 3-phosphate → CDP-1,2-dioctadecanoylglycerol + Diphosphate  (cytosol)
   Genes: ERR2230153.contigs.RAST.CDS.1599

27. Phosphatidylglycerol synthase (n-C18:0) (PGSA180), EC 2.7.8.5
   CDP-1,2-dioctadecanoylglycerol + Glycerol 3-phosphate → CMP + H+ + Phosphatidylglycerophosphate (dioctadecanoyl, n-C18:0)  (cytosol)
   Genes: ERR2230153.contigs.RAST.CDS.1610 or ERR2230153.contigs.RAST.CDS.906 or ERR2230153.contigs.RAST.CDS.1615

28. phosphatidylglycerol phosphate phosphatase (n-C18:0) (PGPP180), EC 3.1.3.27
   H2O + Phosphatidylglycerophosphate (dioctadecanoyl, n-C18:0) → Phosphatidylglycerol (dioctadecanoyl, n-C18:0) + phosphate  (cytosol)

29. stearoyl-cardiolipin synthase (CLPNS180), EC 2.7.8.-
   2 Phosphatidylglycerol (dioctadecanoyl, n-C18:0) ⇌ cardiolipin (tetraoctadecanoyl, n-C18:0) + Glycerol  (cytosol)

30. anteisoheptadecanoyl-cardiolipin synthase (CLPNSAI17), EC 2.7.8.-
   2 Phosphatidylglycerol (14-methyl-hexadecanoyl, anteiso-C17) ⇌ cardiolipin (14-methyl-hexadecanoyl, anteiso-C17) + Glycerol  (cytosol)

31. isoheptadecanoyl-cardiolipin synthase (CLPNSI17), EC 2.7.8.-
   2 Phosphatidylglycerol (15-methyl-hexadecanoyl, iso-C17) ⇌ cardiolipin (15-methyl-hexadecanoyl, iso-C17) + Glycerol  (cytosol)

32. Glycerol Kinase (GLYK), EC 2.7.1.30
   ATP + Glycerol → ADP + Glycerol 3-phosphate + H+  (cytosol)

33. glycerol-3-phosphate acyltransferase (C18:0) (G3PAT180), EC 2.3.1.15
   Glycerol 3-phosphate + Octadecanoyl-ACP (n-C18:0ACP) → 1-octadecanoyl-sn-glycerol 3-phosphate + acyl carrier protein  (cytosol)

34. 1-octadecanoyl-sn-glycerol 3-phosphate O-acyltransferase (n-C18:0) (AGPAT180), EC 2.3.1.51
   1-octadecanoyl-sn-glycerol 3-phosphate + Octadecanoyl-ACP (n-C18:0ACP) → acyl carrier protein + 1,2-dioctadecanoyl-sn-glycerol 3-phosphate  (cytosol)
   Genes: ERR2230153.contigs.RAST.CDS.627 or ERR2230153.contigs.RAST.CDS.918

35. Lysophospholipase L1 (2-acylglycerophosphotidate, n-C18:0) (LPLIPAL1A180), EC 3.1.1.5
   1-octadecanoyl-sn-glycerol 3-phosphate + H2O → Glycerol 3-phosphate + H+ + octadecanoate (n-C18:0)  (cytosol)
   Genes: ERR2230153.contigs.RAST.CDS.445

36. anteisoheptadecanoyl-glycerol-3-phosphate O-acyltransferase (G3PATAI17), EC 2.3.1.15
   fa12coa,Anteiso-C17:0 CoA Anteisoheptadecanoyl-CoA + Glycerol 3-phosphate → 1-anteisoheptadecanoyl-sn-glycerol 3-phosphate (14-methyl-hexadecanoyl, anteiso-C17) + CoA  (cytosol)

37. anteisoheptadecanoyl-1-acylglycerol-3-phosphate O-acyltransferase (ACOAAGPATAI17), EC 2.3.1.51
   1-anteisoheptadecanoyl-sn-glycerol 3-phosphate (14-methyl-hexadecanoyl, anteiso-C17) + fa12coa,Anteiso-C17:0 CoA Anteisoheptadecanoyl-CoA → CoA + 1,2-dianteisoheptadecanoyl-sn-glycerol 3-phosphate (14-methyl-hexadecanoyl, anteiso-C17)  (cytosol)
   Genes: ERR2230153.contigs.RAST.CDS.918 or ERR2230153.contigs.RAST.CDS.627

38. anteisoheptadecanoyl-phosphatidate cytidylyltransferase (DASYNAI17), EC 2.7.7.41
   CTP + H+ + 1,2-dianteisoheptadecanoyl-sn-glycerol 3-phosphate (14-methyl-hexadecanoyl, anteiso-C17) → CDP-1,2-dianteisoheptadecanoylglycerol (14-methyl-hexadecanoyl, anteiso-C17) + Diphosphate  (cytosol)
   Genes: ERR2230153.contigs.RAST.CDS.1599

39. anteisoheptadecanoyl-CDPdiacylglycerolsn-glycerol-3-phosphate 3-phosphatidyltransferase (PGSAAI17), EC 2.7.8.5
   CDP-1,2-dianteisoheptadecanoylglycerol (14-methyl-hexadecanoyl, anteiso-C17) + Glycerol 3-phosphate → CMP + H+ + Phosphatidylglycerophosphate (14-methyl-hexadecanoyl, anteiso-C17)  (cytosol)
   Genes: ERR2230153.contigs.RAST.CDS.1610 or ERR2230153.contigs.RAST.CDS.906 or ERR2230153.contigs.RAST.CDS.1615

40. anteisoheptadecanoyl-Phosphatidylglycerophosphate phosphohydrolase (PGPPAI17), EC 3.1.3.27
   H2O + Phosphatidylglycerophosphate (14-methyl-hexadecanoyl, anteiso-C17) → Phosphatidylglycerol (14-methyl-hexadecanoyl, anteiso-C17) + phosphate  (cytosol)

41. anteisoheptadecanoyl-CDPdiacylglycerol-serine O-phosphatidyltransferase (PSSAAI17), EC 2.7.8.8
   CDP-1,2-dianteisoheptadecanoylglycerol (14-methyl-hexadecanoyl, anteiso-C17) + L-serine → CMP + H+ + Phosphatidylserine (14-methyl-hexadecanoyl, anteiso-C17)  (cytosol)

42. anteisoheptadecanoyl-phosphatidylserine decarboxylase (PSDAI17), EC 4.1.1.65
   H+ + Phosphatidylserine (14-methyl-hexadecanoyl, anteiso-C17) → CO2 + Phosphatidylethanolamine (14-methyl-hexadecanoyl, anteiso-C17)  (cytosol)

43. isoheptadecanoyl-glycerol-3-phosphate O-acyltransferase (G3PATI17), EC 2.3.1.15
   Glycerol 3-phosphate + fa11coa, Iso-C17:0 CoA Isoheptadecanoyl-CoA → 1-isoheptadecanoyl-sn-glycerol 3-phosphate (15-methyl-hexadecanoyl, iso-C17) + CoA  (cytosol)

44. isoheptadecanoyl-1-acylglycerol-3-phosphate O-acyltransferase (ACOAAGPATI17), EC 2.3.1.51
   1-isoheptadecanoyl-sn-glycerol 3-phosphate (15-methyl-hexadecanoyl, iso-C17) + fa11coa, Iso-C17:0 CoA Isoheptadecanoyl-CoA → CoA + 1,2-diisoheptadecanoyl-sn-glycerol 3-phosphate (15-methyl-hexadecanoyl, iso-C17)  (cytosol)
   Genes: ERR2230153.contigs.RAST.CDS.918 or ERR2230153.contigs.RAST.CDS.627

45. isoheptadecanoyl-phosphatidate cytidylyltransferase (DASYNI17), EC 2.7.7.41
   CTP + H+ + 1,2-diisoheptadecanoyl-sn-glycerol 3-phosphate (15-methyl-hexadecanoyl, iso-C17) → CDP-1,2-diisoheptadecanoylglycerol (15-methyl-hexadecanoyl, iso-C17) + Diphosphate  (cytosol)
   Genes: ERR2230153.contigs.RAST.CDS.1599

46. isoheptadecanoyl-CDPdiacylglycerolsn-glycerol-3-phosphate 3-phosphatidyltransferase (PGSAI17), EC 2.7.8.5
   CDP-1,2-diisoheptadecanoylglycerol (15-methyl-hexadecanoyl, iso-C17) + Glycerol 3-phosphate → CMP + H+ + Phosphatidylglycerophosphate (15-methyl-hexadecanoyl, iso-C17)  (cytosol)
   Genes: ERR2230153.contigs.RAST.CDS.1615 or ERR2230153.contigs.RAST.CDS.906 or ERR2230153.contigs.RAST.CDS.1610

47. isoheptadecanoyl-Phosphatidylglycerophosphate phosphohydrolase (PGPPI17), EC 3.1.3.27
   H2O + Phosphatidylglycerophosphate (15-methyl-hexadecanoyl, iso-C17) → Phosphatidylglycerol (15-methyl-hexadecanoyl, iso-C17) + phosphate  (cytosol)

48. isoheptadecanoyl-CDPdiacylglycerol-serine O-phosphatidyltransferase (PSSAI17), EC 2.7.8.8
   CDP-1,2-diisoheptadecanoylglycerol (15-methyl-hexadecanoyl, iso-C17) + L-serine → CMP + H+ + Phosphatidylserine (15-methyl-hexadecanoyl, iso-C17)  (cytosol)

49. isoheptadecanoyl-phosphatidylserine decarboxylase (PSDI17), EC 4.1.1.65
   H+ + Phosphatidylserine (15-methyl-hexadecanoyl, iso-C17) → CO2 + Phosphatidylethanolamine (15-methyl-hexadecanoyl, iso-C17)  (cytosol)

50. glycerol-3-phosphate cytidylyltransferase (G3PCT), EC 2.7.7.39
   CTP + Glycerol 3-phosphate + H+ → CDPglycerol + Diphosphate  (cytosol)

51. Glycerol-3-Phosphate Dehydrogenase (NAD) (G3PD1), EC 1.1.1.94
   Glycerol 3-phosphate + NAD+ ⇌ Dihydroxyacetone phosphate + H+ + NADH  (cytosol)
   Genes: ERR2230153.contigs.RAST.CDS.628

52. Alkaline Phosphatase (ALKP), EC 3.1.3.1
   Dihydroxyacetone phosphate + H2O → glycerone + phosphate  (cytosol)
   Genes: ERR2230153.contigs.RAST.CDS.116 or ERR2230153.contigs.RAST.CDS.52

53. glycerol-3-phosphate dehydrogenase (NADP) (G3PD2), EC 1.1.1.94
   Glycerol 3-phosphate + NADP+ → Dihydroxyacetone phosphate + H+ + NADPH  (cytosol)
   Genes: ERR2230153.contigs.RAST.CDS.628

54. Phosphatidylglycerol synthase (n-C12:0) (PGSA120), EC 2.7.8.5
   CDP-1,2-didodecanoylglycerol + Glycerol 3-phosphate → CMP + H+ + Phosphatidylglycerophosphate (didodecanoyl, n-C12:0)  (cytosol)
   Genes: ERR2230153.contigs.RAST.CDS.906 or ERR2230153.contigs.RAST.CDS.1610 or ERR2230153.contigs.RAST.CDS.1615

55. Phosphatidylglycerol synthase (n-C14:1) (PGSA141), EC 2.7.8.5
   CDP-1,2-ditetradec-7-enoylglycerol + Glycerol 3-phosphate → CMP + H+ + Phosphatidylglycerophosphate (ditetradec-7-enoyl, n-C14:1)  (cytosol)
   Genes: ERR2230153.contigs.RAST.CDS.906 or ERR2230153.contigs.RAST.CDS.1610 or ERR2230153.contigs.RAST.CDS.1615

56. Phosphatidylglycerol synthase (n-C16:1) (PGSA161), EC 2.7.8.5
   CDP-1,2-dihexadec-9-enoylglycerol + Glycerol 3-phosphate → CMP + H+ + Phosphatidylglycerophosphate (dihexadec-9-enoyl, n-C16:1)  (cytosol)
   Genes: ERR2230153.contigs.RAST.CDS.906 or ERR2230153.contigs.RAST.CDS.1610 or ERR2230153.contigs.RAST.CDS.1615

57. Phosphatidylglycerol synthase (n-C18:1) (PGSA181), EC 2.7.8.5
   CDP-1,2-dioctadec-11-enoylglycerol + Glycerol 3-phosphate → CMP + H+ + Phosphatidylglycerophosphate (dioctadec-11-enoyl, n-C18:1)  (cytosol)
   Genes: ERR2230153.contigs.RAST.CDS.1615 or ERR2230153.contigs.RAST.CDS.1610 or ERR2230153.contigs.RAST.CDS.906

58. Phosphatidylserine syntase (n-C18:0) (PSSA180), EC 2.7.8.8
   CDP-1,2-dioctadecanoylglycerol + L-serine → CMP + H+ + phosphatidylserine (dioctadecanoyl, n-C18:0)  (cytosol)

59. Phosphatidylserine decarboxylase (n-C18:0) (PSD180), EC 4.1.1.65
   H+ + phosphatidylserine (dioctadecanoyl, n-C18:0) → CO2 + phosphatidylethanolamine (dioctadecanoyl, n-C18:0)  (cytosol)

60. CDP-diacylglycerol synthetase (n-C12:0) (DASYN120), EC 2.7.7.41
   CTP + H+ + 1,2-didodecanoyl-sn-glycerol 3-phosphate → CDP-1,2-didodecanoylglycerol + Diphosphate  (cytosol)
   Genes: ERR2230153.contigs.RAST.CDS.1599

61. 1-tetradecanoyl-sn-glycerol 3-phosphate O-acyltransferase (n-C14:0) (AGPAT140), EC 2.3.1.51
   1-tetradecanoyl-sn-glycerol 3-phosphate + Myristoyl-ACP (n-C14:0ACP) → acyl carrier protein + 1,2-ditetradecanoyl-sn-glycerol 3-phosphate  (cytosol)
   Genes: ERR2230153.contigs.RAST.CDS.627 or ERR2230153.contigs.RAST.CDS.918

62. 1-tetradec-7-enoyl-sn-glycerol 3-phosphate O-acyltransferase (n-C14:1) (AGPAT141), EC 2.3.1.51
   1-tetradec-7-enoyl-sn-glycerol 3-phosphate + cis-tetradec-7-enoyl-[acyl-carrier protein] (n-C14:1) → acyl carrier protein + 1,2-ditetradec-7-enoyl-sn-glycerol 3-phosphate  (cytosol)
   Genes: ERR2230153.contigs.RAST.CDS.918 or ERR2230153.contigs.RAST.CDS.627

63. CDP-diacylglycerol synthetase (n-C14:1) (DASYN141), EC 2.7.7.41
   CTP + H+ + 1,2-ditetradec-7-enoyl-sn-glycerol 3-phosphate → CDP-1,2-ditetradec-7-enoylglycerol + Diphosphate  (cytosol)
   Genes: ERR2230153.contigs.RAST.CDS.1599

64. 1-hexadecanoyl-sn-glycerol 3-phosphate O-acyltransferase (n-C16:0) (AGPAT160), EC 2.3.1.51
   1-hexadecanoyl-sn-glycerol 3-phosphate + Palmitoyl-ACP (n-C16:0ACP) → acyl carrier protein + 1,2-dihexadecanoyl-sn-glycerol 3-phosphate  (cytosol)
   Genes: ERR2230153.contigs.RAST.CDS.627 or ERR2230153.contigs.RAST.CDS.918

65. 1-hexadec-7-enoyl-sn-glycerol 3-phosphate O-acyltransferase (n-C16:1) (AGPAT161), EC 2.3.1.51
   1-hexadec-9-enoyl-sn-glycerol 3-phosphate + cis-hexadec-9-enoyl-[acyl-carrier protein] (n-C16:1) → acyl carrier protein + 1,2-dihexadec-9-enoyl-sn-glycerol 3-phosphate  (cytosol)
   Genes: ERR2230153.contigs.RAST.CDS.918 or ERR2230153.contigs.RAST.CDS.627

66. CDP-diacylglycerol synthetase (n-C16:1) (DASYN161), EC 2.7.7.41
   CTP + H+ + 1,2-dihexadec-9-enoyl-sn-glycerol 3-phosphate → CDP-1,2-dihexadec-9-enoylglycerol + Diphosphate  (cytosol)
   Genes: ERR2230153.contigs.RAST.CDS.1599

67. 1-octadec-7-enoyl-sn-glycerol 3-phosphate O-acyltransferase (n-C18:1) (AGPAT181), EC 2.3.1.51
   1-octadec-11-enoyl-sn-glycerol 3-phosphate + cis-octadec-11-enoyl-[acyl-carrier protein] (n-C18:1) → acyl carrier protein + 1,2-dioctadec-11-enoyl-sn-glycerol 3-phosphate  (cytosol)
   Genes: ERR2230153.contigs.RAST.CDS.918 or ERR2230153.contigs.RAST.CDS.627

68. CDP-diacylglycerol synthetase (n-C18:1) (DASYN181), EC 2.7.7.41
   CTP + H+ + 1,2-dioctadec-11-enoyl-sn-glycerol 3-phosphate → CDP-1,2-dioctadec-11-enoylglycerol + Diphosphate  (cytosol)
   Genes: ERR2230153.contigs.RAST.CDS.1599

69. Glycerophosphodiester Phosphodiesterase (Glycerophosphocholine) (GPDDA1), EC 3.1.4.2, 3.1.4.46
   sn-Glycero-3-phosphocholine + H2O → Choline + Glycerol 3-phosphate + H+  (cytosol)
   Genes: ERR2230153.contigs.RAST.CDS.562

70. Lysophospholipase L1 (2-acylglycerophosphotidate, n-C12:0) (LPLIPAL1A120), EC 3.1.1.5
   1-acyl-sn-glycerol 3-phosphate(2-) + H2O → laurate + Glycerol 3-phosphate + H+  (cytosol)
   Genes: ERR2230153.contigs.RAST.CDS.445

71. Lysophospholipase L1 (2-acylglycerophosphotidate, n-C14:0) (LPLIPAL1A140), EC 3.1.1.5
   1-tetradecanoyl-sn-glycerol 3-phosphate + H2O → Glycerol 3-phosphate + H+ + tetradecanoate (n-C14:0)  (cytosol)
   Genes: ERR2230153.contigs.RAST.CDS.445

72. Lysophospholipase L1 (2-acylglycerophosphotidate, n-C14:1) (LPLIPAL1A141), EC 3.1.1.5
   1-tetradec-7-enoyl-sn-glycerol 3-phosphate + H2O → Glycerol 3-phosphate + H+ + tetradecenoate (n-C14:1)  (cytosol)
   Genes: ERR2230153.contigs.RAST.CDS.445

73. Lysophospholipase L1 (2-acylglycerophosphotidate, n-C16:0) (LPLIPAL1A160), EC 3.1.1.5
   1-hexadecanoyl-sn-glycerol 3-phosphate + H2O → Glycerol 3-phosphate + H+ + Hexadecanoate (n-C16:0)  (cytosol)
   Genes: ERR2230153.contigs.RAST.CDS.445

74. Lysophospholipase L1 (2-acylglycerophosphotidate, n-C16:1) (LPLIPAL1A161), EC 3.1.1.5
   1-hexadec-9-enoyl-sn-glycerol 3-phosphate + H2O → Glycerol 3-phosphate + H+ + Hexadecenoate (n-C16:1)  (cytosol)
   Genes: ERR2230153.contigs.RAST.CDS.445

75. Lysophospholipase L1 (2-acylglycerophosphotidate, n-C18:1) (LPLIPAL1A181), EC 3.1.1.5
   1-octadec-11-enoyl-sn-glycerol 3-phosphate + H2O → Glycerol 3-phosphate + H+ + octadecenoate (n-C18:1)  (cytosol)
   Genes: ERR2230153.contigs.RAST.CDS.445

76. Lysophospholipase L1 (2-acylglycerophosphoethanolamine, n-C12:0) (LPLIPAL1E120), EC 3.1.1.5
   1-Acyl-sn-glycero-3-phosphoethanolamine (n-C12:0) + H2O → laurate + sn-Glycero-3-phosphoethanolamine + H+  (cytosol)
   Genes: ERR2230153.contigs.RAST.CDS.445

77. Glycerophosphodiester phosphodiesterase (Glycerophosphoethanolamine) (GPDDA2), EC 3.1.4.46
   sn-Glycero-3-phosphoethanolamine + H2O → Ethanolamine + Glycerol 3-phosphate + H+  (cytosol)
   Genes: ERR2230153.contigs.RAST.CDS.562

78. Lysophospholipase L1 (2-acylglycerophosphoethanolamine, n-C14:0) (LPLIPAL1E140), EC 3.1.1.5
   1-Acyl-sn-glycero-3-phosphoethanolamine (n-C14:0) + H2O → sn-Glycero-3-phosphoethanolamine + H+ + tetradecanoate (n-C14:0)  (cytosol)
   Genes: ERR2230153.contigs.RAST.CDS.445

79. Lysophospholipase L1 (2-acylglycerophosphoethanolamine, n-C14:1) (LPLIPAL1E141), EC 3.1.1.5
   1-Acyl-sn-glycero-3-phosphoethanolamine (n-C14:1) + H2O → sn-Glycero-3-phosphoethanolamine + H+ + tetradecenoate (n-C14:1)  (cytosol)
   Genes: ERR2230153.contigs.RAST.CDS.445

80. Lysophospholipase L1 (2-acylglycerophosphoethanolamine, n-C16:0) (LPLIPAL1E160), EC 3.1.1.5
   1-Acyl-sn-glycero-3-phosphoethanolamine (n-C16:0) + H2O → sn-Glycero-3-phosphoethanolamine + H+ + Hexadecanoate (n-C16:0)  (cytosol)
   Genes: ERR2230153.contigs.RAST.CDS.445

81. Lysophospholipase L1 (2-acylglycerophosphoethanolamine, n-C16:1) (LPLIPAL1E161), EC 3.1.1.5
   1-Acyl-sn-glycero-3-phosphoethanolamine (n-C16:1) + H2O → sn-Glycero-3-phosphoethanolamine + H+ + Hexadecenoate (n-C16:1)  (cytosol)
   Genes: ERR2230153.contigs.RAST.CDS.445

82. Lysophospholipase L1 (2-acylglycerophosphoethanolamine, n-C18:0) (LPLIPAL1E180), EC 3.1.1.5
   1-Acyl-sn-glycero-3-phosphoethanolamine (n-C18:0) + H2O → sn-Glycero-3-phosphoethanolamine + H+ + octadecanoate (n-C18:0)  (cytosol)
   Genes: ERR2230153.contigs.RAST.CDS.445

83. Lysophospholipase L1 (2-acylglycerophosphoethanolamine, n-C18:1) (LPLIPAL1E181), EC 3.1.1.5
   1-Acyl-sn-glycero-3-phosphoethanolamine (n-C18:1) + H2O → sn-Glycero-3-phosphoethanolamine + H+ + octadecenoate (n-C18:1)  (cytosol)
   Genes: ERR2230153.contigs.RAST.CDS.445

84. Lysophospholipase L1 (2-acylglycerophosphoglycerol, n-C12:0) (LPLIPAL1G120), EC 3.1.1.5
   1-Acyl-sn-glycero-3-phosphoglycerol (n-C12:0) + H2O → laurate + Glycerophosphoglycerol + H+  (cytosol)
   Genes: ERR2230153.contigs.RAST.CDS.445

85. Glycerophosphodiester phosphodiesterase (Glycerophosphoglycerol) (GPDDA4), EC 3.1.4.46
   Glycerophosphoglycerol + H2O → Glycerol 3-phosphate + Glycerol + H+  (cytosol)
   Genes: ERR2230153.contigs.RAST.CDS.562

86. Lysophospholipase L1 (2-acylglycerophosphoglycerol, n-C14:0) (LPLIPAL1G140), EC 3.1.1.5
   1-Acyl-sn-glycero-3-phosphoglycerol (n-C14:0) + H2O → Glycerophosphoglycerol + H+ + tetradecanoate (n-C14:0)  (cytosol)
   Genes: ERR2230153.contigs.RAST.CDS.445

87. Lysophospholipase L1 (2-acylglycerophosphoglycerol, n-C14:1) (LPLIPAL1G141), EC 3.1.1.5
   1-Acyl-sn-glycero-3-phosphoglycerol (n-C14:1) + H2O → Glycerophosphoglycerol + H+ + tetradecenoate (n-C14:1)  (cytosol)
   Genes: ERR2230153.contigs.RAST.CDS.445

88. Lysophospholipase L1 (2-acylglycerophosphoglycerol, n-C16:0) (LPLIPAL1G160), EC 3.1.1.5
   1-Acyl-sn-glycero-3-phosphoglycerol (n-C16:0) + H2O → Glycerophosphoglycerol + H+ + Hexadecanoate (n-C16:0)  (cytosol)
   Genes: ERR2230153.contigs.RAST.CDS.445

89. Lysophospholipase L1 (2-acylglycerophosphoglycerol, n-C16:1) (LPLIPAL1G161), EC 3.1.1.5
   1-Acyl-sn-glycero-3-phosphoglycerol (n-C16:1) + H2O → Glycerophosphoglycerol + H+ + Hexadecenoate (n-C16:1)  (cytosol)
   Genes: ERR2230153.contigs.RAST.CDS.445

90. Lysophospholipase L1 (2-acylglycerophosphoglycerol, n-C18:0) (LPLIPAL1G180), EC 3.1.1.5
   1-Acyl-sn-glycero-3-phosphoglycerol (n-C18:0) + H2O → Glycerophosphoglycerol + H+ + octadecanoate (n-C18:0)  (cytosol)
   Genes: ERR2230153.contigs.RAST.CDS.445

91. Lysophospholipase L1 (2-acylglycerophosphoglycerol, n-C18:1) (LPLIPAL1G181), EC 3.1.1.5
   1-Acyl-sn-glycero-3-phosphoglycerol (n-C18:1) + H2O → Glycerophosphoglycerol + H+ + octadecenoate (n-C18:1)  (cytosol)
   Genes: ERR2230153.contigs.RAST.CDS.445

92. Lysophospholipase L2 (2-acylglycerophosphotidate, n-C12:0) (LPLIPAL2A120), EC 3.1.1.5
   2-dodecanoyl-sn-glycerol 3-phosphate + H2O → laurate + Glycerol 3-phosphate + 2 H+  (cytosol)
   Genes: ERR2230153.contigs.RAST.CDS.445

93. Lysophospholipase L2 (2-acylglycerophosphotidate, n-C14:0) (LPLIPAL2A140), EC 3.1.1.5
   2-tetradecanoyl-sn-glycerol 3-phosphate + H2O → Glycerol 3-phosphate + 2 H+ + tetradecanoate (n-C14:0)  (cytosol)
   Genes: ERR2230153.contigs.RAST.CDS.445

94. Lysophospholipase L2 (2-acylglycerophosphotidate, n-C14:1) (LPLIPAL2A141), EC 3.1.1.5
   2-tetradec-7-enoyl-sn-glycerol 3-phosphate + H2O → Glycerol 3-phosphate + 2 H+ + tetradecenoate (n-C14:1)  (cytosol)
   Genes: ERR2230153.contigs.RAST.CDS.445

95. Lysophospholipase L2 (2-acylglycerophosphotidate, n-C16:0) (LPLIPAL2A160), EC 3.1.1.5
   2-hexadecanoyl-sn-glycerol 3-phosphate + H2O → Glycerol 3-phosphate + 2 H+ + Hexadecanoate (n-C16:0)  (cytosol)
   Genes: ERR2230153.contigs.RAST.CDS.445

96. Lysophospholipase L2 (2-acylglycerophosphotidate, n-C16:1) (LPLIPAL2A161), EC 3.1.1.5
   2-hexadec-9-enoyl-sn-glycerol 3-phosphate + H2O → Glycerol 3-phosphate + 2 H+ + Hexadecenoate (n-C16:1)  (cytosol)
   Genes: ERR2230153.contigs.RAST.CDS.445

97. Lysophospholipase L2 (2-acylglycerophosphotidate, n-C18:0) (LPLIPAL2A180), EC 3.1.1.5
   2-octadecanoyl-sn-glycerol 3-phosphate + H2O → Glycerol 3-phosphate + 2 H+ + octadecanoate (n-C18:0)  (cytosol)
   Genes: ERR2230153.contigs.RAST.CDS.445

98. Lysophospholipase L2 (2-acylglycerophosphotidate, n-C18:1) (LPLIPAL2A181), EC 3.1.1.5
   2-octadec-11-enoyl-sn-glycerol 3-phosphate + H2O → Glycerol 3-phosphate + 2 H+ + octadecenoate (n-C18:1)  (cytosol)
   Genes: ERR2230153.contigs.RAST.CDS.445

99. Lysophospholipase L2 (2-acylglycerophosphoethanolamine, n-C12:0) (LPLIPAL2E120), EC 3.1.1.5
   2-Acyl-sn-glycero-3-phosphoethanolamine (n-C12:0) + H2O → laurate + sn-Glycero-3-phosphoethanolamine + H+  (cytosol)
   Genes: ERR2230153.contigs.RAST.CDS.445

100. Lysophospholipase L2 (2-acylglycerophosphoethanolamine, n-C14:0) (LPLIPAL2E140), EC 3.1.1.5
   2-Acyl-sn-glycero-3-phosphoethanolamine (n-C14:0) + H2O → sn-Glycero-3-phosphoethanolamine + H+ + tetradecanoate (n-C14:0)  (cytosol)
   Genes: ERR2230153.contigs.RAST.CDS.445

101. Lysophospholipase L2 (2-acylglycerophosphoethanolamine, n-C14:1) (LPLIPAL2E141), EC 3.1.1.5
   2-Acyl-sn-glycero-3-phosphoethanolamine (n-C14:1) + H2O → sn-Glycero-3-phosphoethanolamine + H+ + tetradecenoate (n-C14:1)  (cytosol)
   Genes: ERR2230153.contigs.RAST.CDS.445

102. Lysophospholipase L2 (2-acylglycerophosphoethanolamine, n-C16:0) (LPLIPAL2E160), EC 3.1.1.5
   2-Acyl-sn-glycero-3-phosphoethanolamine (n-C16:0) + H2O → sn-Glycero-3-phosphoethanolamine + H+ + Hexadecanoate (n-C16:0)  (cytosol)
   Genes: ERR2230153.contigs.RAST.CDS.445

103. Lysophospholipase L2 (2-acylglycerophosphoethanolamine, n-C16:1) (LPLIPAL2E161), EC 3.1.1.5
   2-Acyl-sn-glycero-3-phosphoethanolamine (n-C16:1) + H2O → sn-Glycero-3-phosphoethanolamine + H+ + Hexadecenoate (n-C16:1)  (cytosol)
   Genes: ERR2230153.contigs.RAST.CDS.445

104. Lysophospholipase L2 (2-acylglycerophosphoethanolamine, n-C18:0) (LPLIPAL2E180), EC 3.1.1.5
   2-Acyl-sn-glycero-3-phosphoethanolamine (n-C18:0) + H2O → sn-Glycero-3-phosphoethanolamine + H+ + octadecanoate (n-C18:0)  (cytosol)
   Genes: ERR2230153.contigs.RAST.CDS.445

105. Lysophospholipase L2 (2-acylglycerophosphoethanolamine, n-C18:1) (LPLIPAL2E181), EC 3.1.1.5
   2-Acyl-sn-glycero-3-phosphoethanolamine (n-C18:1) + H2O → sn-Glycero-3-phosphoethanolamine + H+ + octadecenoate (n-C18:1)  (cytosol)
   Genes: ERR2230153.contigs.RAST.CDS.445

106. Lysophospholipase L2 (2-acylglycerophosphoglycerol, n-C12:0) (LPLIPAL2G120), EC 3.1.1.5
   2-Acyl-sn-glycero-3-phosphoglycerol (n-C12:0) + H2O → laurate + Glycerophosphoglycerol + H+  (cytosol)
   Genes: ERR2230153.contigs.RAST.CDS.445

107. Lysophospholipase L2 (2-acylglycerophosphoglycerol, n-C14:0) (LPLIPAL2G140), EC 3.1.1.5
   2-Acyl-sn-glycero-3-phosphoglycerol (n-C14:0) + H2O → Glycerophosphoglycerol + H+ + tetradecanoate (n-C14:0)  (cytosol)
   Genes: ERR2230153.contigs.RAST.CDS.445

108. Lysophospholipase L2 (2-acylglycerophosphoglycerol, n-C14:1) (LPLIPAL2G141), EC 3.1.1.5
   2-Acyl-sn-glycero-3-phosphoglycerol (n-C14:1) + H2O → Glycerophosphoglycerol + H+ + tetradecenoate (n-C14:1)  (cytosol)
   Genes: ERR2230153.contigs.RAST.CDS.445

109. Lysophospholipase L2 (2-acylglycerophosphoglycerol, n-C16:0) (LPLIPAL2G160), EC 3.1.1.5
   2-Acyl-sn-glycero-3-phosphoglycerol (n-C16:0) + H2O → Glycerophosphoglycerol + H+ + Hexadecanoate (n-C16:0)  (cytosol)
   Genes: ERR2230153.contigs.RAST.CDS.445

110. Lysophospholipase L2 (2-acylglycerophosphoglycerol, n-C16:1) (LPLIPAL2G161), EC 3.1.1.5
   2-Acyl-sn-glycero-3-phosphoglycerol (n-C16:1) + H2O → Glycerophosphoglycerol + H+ + Hexadecenoate (n-C16:1)  (cytosol)
   Genes: ERR2230153.contigs.RAST.CDS.445

111. Lysophospholipase L2 (2-acylglycerophosphoglycerol, n-C18:0) (LPLIPAL2G180), EC 3.1.1.5
   2-Acyl-sn-glycero-3-phosphoglycerol (n-C18:0) + H2O → Glycerophosphoglycerol + H+ + octadecanoate (n-C18:0)  (cytosol)
   Genes: ERR2230153.contigs.RAST.CDS.445

112. Lysophospholipase L2 (2-acylglycerophosphoglycerol, n-C18:1) (LPLIPAL2G181), EC 3.1.1.5
   2-Acyl-sn-glycero-3-phosphoglycerol (n-C18:1) + H2O → Glycerophosphoglycerol + H+ + octadecenoate (n-C18:1)  (cytosol)
   Genes: ERR2230153.contigs.RAST.CDS.445